One subsystem of Path2Models BMID000000141476, a genome-scale metabolic model of cyanobacterium UCYN-A: 20 reactions and 20 genes.
The model assigns no subsystems; reactions are grouped by the KEGG pathway of their KEGG reaction, so a group may be only a fragment of its pathway. Arrows are two-way because the pipeline did not curate directions.

reaction | equation | compartment | EC | gene rule | PMID
1-Deoxy-D-xylulose-5-phosphate pyruvate-lyase (carboxylating) | H(+) + pyruvate + D-glyceraldehyde 3-phosphate ⇌ CO(2) + 1-deoxy-D-xylulose 5-phosphate(2-) | intracellular | 2.2.1.7 | UCYN_03050 or MetaCyc_GI71_292_MONOMER | -
1-Deoxy-D-xylulose-5-phosphate isomeroreductase | H(+) + NADPH + 1-deoxy-D-xylulose 5-phosphate(2-) ⇌ 2-C-methyl-D-erythritol 4-phosphate(2-) + NADP(+) | intracellular | 1.1.1.267 | UCYN_00200 or MetaCyc_GI71_15_MONOMER | -
CTP: 2-C-Methyl-D-erythritol 4-phosphate cytidylyltransferase | H(+) + diphosphate(3-) + 4-CDP-2-C-methyl-D-erythritol(2-) ⇌ H(+) + 2-C-methyl-D-erythritol 4-phosphate(2-) + CTP(3-) | intracellular | 2.7.7.60 | MetaCyc_GI71_487_MONOMER | -
dimethyallyl diphosphate:NADP+ oxidoreductase | Dimethylallyl diphosphate + H2O + NADP(+) ⇌ H(+) + NADPH + 1-hydroxy-2-methyl-2-(E)-butenyl 4-diphosphate | intracellular | 1.17.1.2 | UCYN_05960 or MetaCyc_GI71_576_MONOMER | -
(E)-4-hydroxy-3-methylbut-2-en-1-yl-diphosphate:oxidized ferredoxin oxidoreductase (hydrating) | H(+) + 2-C-methyl-D-erythritol 2,4-cyclic diphosphate(2-) + 2 reduced ferredoxin ⇌ 2 oxidized ferredoxin + H2O + 1-hydroxy-2-methyl-2-(E)-butenyl 4-diphosphate | intracellular | 1.17.7.1 | UCYN_06810 or MetaCyc_GI71_659_MONOMER | -
R08210 | Dimethylallyl diphosphate + H2O + NAD(+) ⇌ H(+) + NADH(2-) + 1-hydroxy-2-methyl-2-(E)-butenyl 4-diphosphate | intracellular | 1.17.1.2 | UCYN_05960 | -
isopentenyl-diphosphate:NAD(P)+ oxidoreductase | H2O + NADP(+) + Isopentenyl diphosphate ⇌ H(+) + NADPH + 1-hydroxy-2-methyl-2-(E)-butenyl 4-diphosphate | intracellular | 1.17.1.2 | UCYN_05960 or MetaCyc_GI71_576_MONOMER | -
isopentenyl-diphosphate:NAD+ oxidoreductase | H2O + NAD(+) + Isopentenyl diphosphate ⇌ H(+) + NADH(2-) + 1-hydroxy-2-methyl-2-(E)-butenyl 4-diphosphate | intracellular | 1.17.1.2 | UCYN_05960 | -
geranylgeranyl reductase | H(+) + Geranylgeranyl diphosphate + 3 NADPH ⇌ 3 NADP(+) + Phytyl diphosphate | intracellular | 1.3.1.83 | UCYN_09570 or MetaCyc_GI71_928_MONOMER | -
ATP:4-(Cytidine 5'-diphospho)-2-C-methyl-D-erythritol 2-phosphotransferase | H(+) + 4-CDP-2-C-methyl-D-erythritol 2-phosphate + ADP ⇌ 4-CDP-2-C-methyl-D-erythritol(2-) + ATP | intracellular | 2.7.1.148 | UCYN_08710 or MetaCyc_GI71_845_MONOMER | -
2-Phospho-4-(cytidine 5'-diphospho)-2-C-methyl-D-erythritol CMP-lyase (cyclizing) | 4-CDP-2-C-methyl-D-erythritol 2-phosphate ⇌ 2-C-methyl-D-erythritol 2,4-cyclic diphosphate(2-) + CMP | intracellular | 4.6.1.12 | UCYN_05070 or MetaCyc_GI71_487_MONOMER | -
ATP:(R)-mevalonate 5-phosphotransferase | H(+) + (R)-5-phosphonatomevalonate(3-) + ADP ⇌ ATP + (R)-mevalonate | intracellular | 2.7.1.36 | MetaCyc_GI71_1124_MONOMER | -
Isopentenyl-diphosphate delta3-delta2-isomerase | Dimethylallyl diphosphate ⇌ Isopentenyl diphosphate | intracellular | 5.3.3.2 | - | -
GPPSYN-RXN | Dimethylallyl diphosphate + Isopentenyl diphosphate ⇌ Geranyl diphosphate + diphosphate(3-) | intracellular | 2.5.1.1, 2.5.1.10, 2.5.1.29 | UCYN_00870 | -
Geranyl-diphosphate:isopentenyl-diphosphate geranyltrans-transferase | Geranyl diphosphate + Isopentenyl diphosphate ⇌ diphosphate(3-) + Farnesyl diphosphate | intracellular | 2.5.1.1, 2.5.1.10, 2.5.1.29 | UCYN_00870 or MetaCyc_GI71_80_MONOMER | -
(2E,6E)-farnesyl-diphosphate:isopentenyl-diphosphate cistransferase (adding 8 isopentenyl units) | Farnesyl diphosphate + 8 Isopentenyl diphosphate ⇌ 8 diphosphate(3-) + Undecaprenyl diphosphate | intracellular | 2.5.1.31 | UCYN_03140 | -
trans,trans-Farnesyl-diphosphate:isopentenyl-diphosphate farnesyltranstransferase | Farnesyl diphosphate + Isopentenyl diphosphate ⇌ diphosphate(3-) + Geranylgeranyl diphosphate | intracellular | 2.5.1.29 | UCYN_00870 | -
geranylgeranyl-diphosphate:isopentenyl-diphosphate transtransferase (adding 5 isopentenyl units) | H(+) + Geranylgeranyl diphosphate + 5 Isopentenyl diphosphate ⇌ 5 diphosphate(3-) + Solanesyl diphosphate | intracellular | 2.5.1.85 | UCYN_02260 or MetaCyc_GI71_214_MONOMER | -
geranyl-diphosphate:isopentenyl-diphosphate transtransferase (adding 7 isopentenyl units) | H(+) + Geranyl diphosphate + 7 Isopentenyl diphosphate ⇌ 7 diphosphate(3-) + Solanesyl diphosphate | intracellular | 2.5.1.84 | UCYN_02260 or MetaCyc_GI71_214_MONOMER | -
(2E,6E)-farnesyl-diphosphate:isopentenyl-diphosphate farnesyltranstransferase (adding 5 isopentenyl units) | Farnesyl diphosphate + 5 Isopentenyl diphosphate ⇌ 5 diphosphate(3-) + all-trans-Octaprenyl diphosphate | intracellular | 2.5.1.90 | MetaCyc_GI71_214_MONOMER | -

Genes: UCYN_03050, MetaCyc_GI71_292_MONOMER, UCYN_00200, MetaCyc_GI71_15_MONOMER, UCYN_08710, MetaCyc_GI71_845_MONOMER, UCYN_05070, MetaCyc_GI71_487_MONOMER, UCYN_06810, MetaCyc_GI71_659_MONOMER, UCYN_05960, MetaCyc_GI71_576_MONOMER, UCYN_00870, MetaCyc_GI71_80_MONOMER, UCYN_03140, UCYN_09570, MetaCyc_GI71_928_MONOMER, UCYN_02260, MetaCyc_GI71_214_MONOMER, MetaCyc_GI71_1124_MONOMER

Subsystem: Terpenoid backbone biosynthesis